# Secondary metabolism > terpenoids > isoprenyl diphosphate biosynthesis > geranyl diphosphate synthase complex > regulatory subunit SSU/IDS12

Organism: Calamus simplicifolius
Source: MapMan bin assignment (PLAZA 5.0)

Genes assigned to this bin (1):
- CALSI_Maker00001471

Identifier: 9.1.3.1.2
Parent bin: Secondary metabolism > terpenoids > isoprenyl diphosphate biosynthesis > geranyl diphosphate synthase complex
